Urea degradation in Celeribacter indicus

Class: Nitrogen metabolism. Proteins placed by automatic annotation (unreviewed entries).

Sub-pathway: CO(2) and NH(3) from urea (urease route)
Step 1 of 1: urease (EC 3.5.1.5). Genes: ureC (P73_3393, A0A0B5DXD6), ureB (P73_3395, A0A0B5E411), ureA (P73_3396, A0A0B5E529)
  urea + 2 H2O + H(+) = hydrogencarbonate + 2 NH4(+) [RHEA:20557]
